7,8-dihydroneopterin triphosphate biosynthesis in Anopheles gambiae

Class: Cofactor biosynthesis. Proteins placed by automatic annotation (unreviewed entries).

Sub-pathway: 7,8-dihydroneopterin triphosphate from GTP
Step 1 of 1: GTP cyclohydrolase I (EC 3.5.4.16). Genes: 1277049 (A7UU97)
  GTP + H2O = 7,8-dihydroneopterin 3'-triphosphate + formate + H(+) [RHEA:17473]
